L-asparagine biosynthesis in Streptococcus gwangjuensis

Class: Amino-acid biosynthesis. Proteins placed by automatic annotation (unreviewed entries).

Sub-pathway: L-asparagine from L-aspartate (ammonia route)
Step 1 of 1: aspartate--ammonia ligase (EC 6.3.1.1). Genes: asnA (D7D53_07590, A0A387B1N5)
  L-aspartate + NH4(+) + ATP = L-asparagine + AMP + diphosphate + H(+) [RHEA:11372]
